Protein export - Williamsoniiplasma somnilux
KEGG pathway esx03060
Organism: Williamsoniiplasma somnilux (Prokaryotes > Bacteria > Mycoplasmatota > Williamsoniiplasma)
The steps and any description are KEGG's general ones. This genome's genes are matched to them by orthology.
Class: Genetic Information Processing > Folding, sorting and degradation

The protein export is the active transport of proteins from the cytoplasm to the exterior of the cell, or to the periplasmic compartment in Gram-negative bacteria. The sec dependent pathway is the general protein export system that transports newly synthesized proteins into or across the cell membrane. The translocation channel is formed from a conserved trimeric membrane protein complex, called the Sec61/SecY complex. The twin-arginine translocation (Tat) pathway is another protein transport system that transports folded proteins in bacteria, archaea, and chloroplasts. Many Tat systems comprise three functionally different membrane proteins, TatA, TatB, and TatC, but TatA and TatE seem to have overlapping functions, with TatA having by far the more important role.

## Genes
secY (ESOMN_v1c01490): preprotein translocase subunit SecY [K03076]
secG (ESOMN_v1c06430): preprotein translocase subunit SecG [K03075]
secDF (ESOMN_v1c04000): bifunctional preprotein translocase subunit SecD/SecF [K12257]
yidC (ESOMN_v1c07270): membrane protein insertase YidC [K03217]
secA (ESOMN_v1c06540): preprotein translocase subunit SecA [K03070; EC 7.4.2.8]
ffh (ESOMN_v1c04480): signal recognition particle protein [K03106; EC 3.6.5.4]
ftsY (ESOMN_v1c02310): signal recognition particle-docking protein FtsY [K03110]
lspA (ESOMN_v1c02910): signal peptidase II [K03101; EC 3.4.23.36]
